Pathway: Phenylalanine, tyrosine and tryptophan biosynthesis - Shewanella oneidensis
KEGG pathway son00400
Organism: Shewanella oneidensis (Prokaryotes > Bacteria > other Gammaproteobacteria > Shewanella)
The steps and any description are KEGG's general ones. This genome's genes are matched to them by orthology.
Class: Metabolism > Amino acid metabolism

Shikimate pathway, phosphoenolpyruvate + erythrose-4P => chorismate (module M00022, complete in this genome)
1. Phosphoenolpyruvate + D-Erythrose 4-phosphate => 2-Dehydro-3-deoxy-D-arabino-heptonate 7-phosphate. Phosphoenolpyruvate + D-Erythrose 4-phosphate + H2O <=> 2-Dehydro-3-deoxy-D-arabino-heptonate 7-phosphate + Orthophosphate (R01826, EC 2.5.1.54). Catalysed by 3-deoxy-7-phosphoheptulonate synthase: aroG (SO_0756), aroF (SO_1361), aroH (SO_2646).
2. 2-Dehydro-3-deoxy-D-arabino-heptonate 7-phosphate => 3-Dehydroquinate. 2-Dehydro-3-deoxy-D-arabino-heptonate 7-phosphate <=> 3-Dehydroquinate + Orthophosphate (R03083, EC 4.2.3.4). Catalysed by 3-dehydroquinate synthase: aroB (SO_0287).
3. 3-Dehydroquinate <=> 3-Dehydroshikimate. 3-Dehydroquinate <=> 3-Dehydroshikimate + H2O (R03084, EC 4.2.1.10). Catalysed by 3-dehydroquinate dehydratase II: aroQ (SO_0512).
4. 3-Dehydroshikimate <=> Shikimate. Shikimate + NADP+ <=> 3-Dehydroshikimate + NADPH + H+ (R02413, EC 1.1.1.25). Catalysed by shikimate dehydrogenase: aroE (SO_0040).
5. Shikimate => Shikimate 3-phosphate. ATP + Shikimate <=> ADP + Shikimate 3-phosphate (R02412, EC 2.7.1.71). Catalysed by shikimate kinase: aroK (SO_0286).
6. Shikimate 3-phosphate <=> 5-O-(1-Carboxyvinyl)-3-phosphoshikimate. Phosphoenolpyruvate + Shikimate 3-phosphate <=> Orthophosphate + 5-O-(1-Carboxyvinyl)-3-phosphoshikimate (R03460, EC 2.5.1.19). Catalysed by 3-phosphoshikimate 1-carboxyvinyltransferase: aroA (SO_2404).
7. 5-O-(1-Carboxyvinyl)-3-phosphoshikimate => Chorismate. 5-O-(1-Carboxyvinyl)-3-phosphoshikimate <=> Chorismate + Orthophosphate (R01714, EC 4.2.3.5). Catalysed by chorismate synthase: aroC (SO_3079).

Tryptophan biosynthesis, chorismate => tryptophan (module M00023, complete in this genome)
1. Chorismate => Anthranilate. Chorismate + Ammonia <=> Anthranilate + Pyruvate + H2O (R00985, EC 4.1.3.27). Catalysed by anthranilate synthase component I: trpE (SO_3019); anthranilate synthase component II: trpG (SO_3020). Alternatively: Chorismate + L-Glutamine <=> Anthranilate + Pyruvate + L-Glutamate (R00986, EC 4.1.3.27). Catalysed by anthranilate synthase component I: trpE; anthranilate synthase component II: trpG.
2. Anthranilate <=> N-(5-Phospho-D-ribosyl)anthranilate. N-(5-Phospho-D-ribosyl)anthranilate + Diphosphate <=> Anthranilate + 5-Phospho-alpha-D-ribose 1-diphosphate (R01073, EC 2.4.2.18). Catalysed by anthranilate phosphoribosyltransferase: trpD (SO_3021).
3. N-(5-Phospho-D-ribosyl)anthranilate <=> 1-(2-Carboxyphenylamino)-1-deoxy-D-ribulose 5-phosphate (R03509, EC 5.3.1.24). Catalysed by indole-3-glycerol phosphate synthase / phosphoribosylanthranilate isomerase: trpCF (SO_3022).
4. 1-(2-Carboxyphenylamino)-1-deoxy-D-ribulose 5-phosphate <=> Indoleglycerol phosphate. 1-(2-Carboxyphenylamino)-1-deoxy-D-ribulose 5-phosphate <=> Indoleglycerol phosphate + CO2 + H2O (R03508, EC 4.1.1.48). Catalysed by indole-3-glycerol phosphate synthase / phosphoribosylanthranilate isomerase: trpCF.
5. Indoleglycerol phosphate <=> L-Tryptophan. L-Serine + Indoleglycerol phosphate <=> L-Tryptophan + D-Glyceraldehyde 3-phosphate + H2O (R02722, EC 4.2.1.20). Catalysed by tryptophan synthase alpha chain: trpA (SO_3024); tryptophan synthase beta chain: trpB (SO_3023).

Phenylalanine biosynthesis, chorismate => phenylpyruvate => phenylalanine (module M00024, complete in this genome)
1. Chorismate <=> Prephenate (R01715, EC 5.4.99.5). Catalysed by chorismate mutase / prephenate dehydratase: pheA (SO_1367); chorismate mutase / prephenate dehydrogenase: tyrA (SO_1362).
2. Prephenate => Phenylpyruvate. Prephenate <=> Phenylpyruvate + H2O + CO2 (R01373, EC 4.2.1.51). Catalysed by chorismate mutase / prephenate dehydratase: pheA.
3. Phenylpyruvate <=> L-Phenylalanine. L-Phenylalanine + 2-Oxoglutarate <=> Phenylpyruvate + L-Glutamate (R00694, EC 2.6.1.1, 2.6.1.57, 2.6.1.9). Catalysed by aspartate aminotransferase: aspC (SO_2406); histidinol-phosphate aminotransferase: hisC (SO_2072); aromatic-amino-acid transaminase: aspC (SO_2350).

Tyrosine biosynthesis, chorismate => HPP => tyrosine (module M00025, complete in this genome)
1. Chorismate <=> Prephenate. Reaction R01715 (pheA, tyrA), as in step 1 of module M00024.
2. Prephenate <=> 3-(4-Hydroxyphenyl)pyruvate. Prephenate + NAD+ <=> 3-(4-Hydroxyphenyl)pyruvate + CO2 + NADH + H+ (R01728, EC 1.3.1.12). Catalysed by chorismate mutase / prephenate dehydrogenase: tyrA.
3. 3-(4-Hydroxyphenyl)pyruvate <=> L-Tyrosine. L-Tyrosine + 2-Oxoglutarate <=> 3-(4-Hydroxyphenyl)pyruvate + L-Glutamate (R00734, EC 2.6.1.1, 2.6.1.57, 2.6.1.9). Catalysed by aspartate aminotransferase: aspC; histidinol-phosphate aminotransferase: hisC; aromatic-amino-acid transaminase: aspC.

Further reactions
Prephenate => L-Arogenate. Oxaloacetate + L-Arogenate <=> L-Aspartate + Prephenate (R01731, EC 2.6.1.57). Catalysed by aromatic-amino-acid transaminase: aspC.
L-Arogenate => L-Phenylalanine. L-Arogenate <=> L-Phenylalanine + H2O + CO2 (R00691, EC 4.2.1.51). Catalysed by chorismate mutase / prephenate dehydratase: pheA.
Indoleglycerol phosphate <=> Indole. Indoleglycerol phosphate <=> Indole + D-Glyceraldehyde 3-phosphate (R02340, EC 4.2.1.20). Catalysed by tryptophan synthase alpha chain: trpA; tryptophan synthase beta chain: trpB.
Indole => L-Tryptophan. L-Serine + Indole <=> L-Tryptophan + H2O (R00674, EC 4.2.1.20). Catalysed by tryptophan synthase alpha chain: trpA; tryptophan synthase beta chain: trpB.
L-Phenylalanine => L-Tyrosine. Tetrahydrobiopterin + L-Phenylalanine + Oxygen <=> Dihydrobiopterin + L-Tyrosine + H2O (R01795, EC 1.14.16.1). Catalysed by phenylalanine-4-hydroxylase: phhA (SO_1666).

Compounds on the reference map, across all species
Phosphoenolpyruvate; L-Tryptophan; L-Phenylalanine; L-Tyrosine; Anthranilate; 5-Phospho-alpha-D-ribose 1-diphosphate; Phenylpyruvate; 3,4-Dihydroxybenzoate; Chorismate; Prephenate; D-Erythrose 4-phosphate; Quinate; D-Fructose 1,6-bisphosphate; L-Aspartate 4-semialdehyde; Indole; Shikimate; 3-Hydroxybenzoate; L-Arogenate; 3-Dehydroquinate; D-Fructose 1-phosphate; 3-(4-Hydroxyphenyl)pyruvate; 5-O-(1-Carboxyvinyl)-3-phosphoshikimate; 1-(2-Carboxyphenylamino)-1-deoxy-D-ribulose 5-phosphate; 3-Dehydroshikimate; Shikimate 3-phosphate; Indoleglycerol phosphate; N-(5-Phospho-D-ribosyl)anthranilate; 2-Dehydro-3-deoxy-D-arabino-heptonate 7-phosphate; 6-Deoxy-5-ketofructose 1-phosphate; 2-Amino-3,7-dideoxy-D-threo-hept-6-ulosonic acid; L-Homophenylalanine; 2-Oxo-4-phenylbutyric acid; 2-Benzylmalic acid; 3-Benzylmalic acid; (4R,5R)-4,5-Dihydroxycyclohexa-1(6),2-diene-1-carboxylate

Modules complete in this genome
Shikimate pathway, phosphoenolpyruvate + erythrose-4P => chorismate (M00022)
Tryptophan biosynthesis, chorismate => tryptophan (M00023)
Phenylalanine biosynthesis, chorismate => phenylpyruvate => phenylalanine (M00024)
Tyrosine biosynthesis, chorismate => HPP => tyrosine (M00025)

Related pathways
Glycolysis / Gluconeogenesis; Pentose phosphate pathway; Ubiquinone and other terpenoid-quinone biosynthesis; Tyrosine metabolism; Phenylalanine metabolism; Benzoate degradation; Tryptophan metabolism; Carbon fixation by Calvin cycle; Folate biosynthesis
